EMBL GEMs Marivirga tractuosa DSM 4126: Nucleotide Salvage Pathway
Organism: Marivirga tractuosa DSM 4126
88 reactions and 48 genes.
The model file names no subsystems; reactions are grouped by the subsystem or pathway that their identifiers have in BiGG, VMH, KEGG or MetaCyc, so a group may be only a fragment of its pathway.

1. Adenylate kinase (ADK1), EC 2.7.4.3
   AMP + ATP ⇌ 2 ADP  (cytosol)
   Genes: WP_013454066.1

2. Adentylate kinase (GTP) (ADK3), EC 2.7.4.4
   AMP + GTP ⇌ ADP + GDP  (cytosol)
   Genes: WP_013453953.1 or WP_013454066.1

3. ADPribose diphosphatase (ADPRDP), EC 3.6.1.13
   ADPribose + H2O → AMP + 2 H+ + Alpha-D-Ribose 5-phosphate  (cytosol)
   Genes: WP_013452241.1 or WP_013454809.1

4. AMP nucleosidase (AMPN), EC 3.2.2.4
   AMP + H2O → Adenine + Alpha-D-Ribose 5-phosphate  (cytosol)
   Genes: WP_013453176.1

5. Adenine deaminase (ADD), EC 3.5.4.2
   Adenine + H+ + H2O → Hypoxanthine + Ammonium  (cytosol)
   Genes: WP_013452764.1

6. Hypoxanthine phosphoribosyltransferase (Hypoxanthine) (HXPRT), EC 2.4.2.8
   Hypoxanthine + 5-Phospho-alpha-D-ribose 1-diphosphate → IMP + Diphosphate  (cytosol)
   Genes: WP_013454065.1

7. Purine-nucleoside phosphorylase (Inosine) (PUNP5), EC 2.4.2.15
   Inosine + Phosphate ⇌ Hypoxanthine + Alpha-D-Ribose 1-phosphate  (cytosol)
   Genes: WP_013455229.1 or WP_013455703.1

8. Purine-nucleoside phosphorylase (Deoxyinosine) (PUNP6), EC 2.4.2.4
   Deoxyinosine + Phosphate ⇌ 2-Deoxy-D-ribose 1-phosphate + Hypoxanthine  (cytosol)
   Genes: WP_013455229.1 or WP_013455703.1

9. Deoxyuridine phosphorylase (DURIPP), EC 2.4.2.4
   Deoxyuridine + Phosphate ⇌ 2-Deoxy-D-ribose 1-phosphate + Uracil  (cytosol)
   Genes: WP_013454198.1 or WP_013455229.1 or WP_013455703.1

10. Purine-nucleoside phosphorylase (Deoxyadenosine) (PUNP2), EC 2.4.2.1
   Deoxyadenosine + Phosphate ⇌ 2-Deoxy-D-ribose 1-phosphate + Adenine  (cytosol)
   Genes: WP_013455229.1 or WP_013455703.1

11. Purine-nucleoside phosphorylase (Deoxyguanosine) (PUNP4), EC 2.4.2.4
   Deoxyguanosine + Phosphate ⇌ 2-Deoxy-D-ribose 1-phosphate + Guanine  (cytosol)
   Genes: WP_013455229.1 or WP_013455703.1

12. Thymidine phosphorylase (TMDPP), EC 2.4.2.4
   Phosphate + Thymidine ⇌ 2-Deoxy-D-ribose 1-phosphate + Thymine  (cytosol)
   Genes: WP_013454198.1

13. Guanine deaminase (GUAD), EC 3.5.4.3
   Guanine + H+ + H2O → Ammonium + Xanthine  (cytosol)
   Genes: WP_013452831.1

14. Purine-nucleoside phosphorylase (Xanthosine) (PUNP7), EC 2.4.2.1
   Phosphate + Xanthosine ⇌ Alpha-D-Ribose 1-phosphate + Xanthine  (cytosol)
   Genes: WP_013455229.1 or WP_013455703.1

15. Purine-nucleoside phosphorylase (Adenosine) (PUNP1), EC 2.4.2.1
   Adenosine + Phosphate ⇌ Adenine + Alpha-D-Ribose 1-phosphate  (cytosol)
   Genes: WP_013455229.1 or WP_013455703.1

16. Adenine phosphoribosyltransferase (ADPT), EC 2.4.2.8
   Adenine + 5-Phospho-alpha-D-ribose 1-diphosphate → AMP + Diphosphate  (cytosol)
   Genes: WP_013454927.1

17. Purine-nucleoside phosphorylase (Guanosine) (PUNP3), EC 2.4.2.15
   Guanosine + Phosphate ⇌ Guanine + Alpha-D-Ribose 1-phosphate  (cytosol)
   Genes: WP_013455229.1 or WP_013455703.1

18. Guanine phosphoribosyltransferase (GUAPRT), EC 2.4.2.8
   Guanine + 5-Phospho-alpha-D-ribose 1-diphosphate → GMP + Diphosphate  (cytosol)
   Genes: WP_013454065.1 or WP_013454927.1

19. Guanylate kinase (GMP:ATP) (GK1), EC 2.7.4.8
   ATP + GMP ⇌ ADP + GDP  (cytosol)
   Genes: WP_013453953.1

20. Xanthine phosphoribosyltransferase (XPPT), EC 2.4.2.8
   5-Phospho-alpha-D-ribose 1-diphosphate + Xanthine → Diphosphate + Xanthosine 5'-phosphate  (cytosol)

21. Uracil phosphoribosyltransferase (UPPRT), EC 2.4.2.9
   5-Phospho-alpha-D-ribose 1-diphosphate + Uracil → Diphosphate + UMP  (cytosol)
   Genes: WP_013452667.1 or WP_013452952.1 or WP_013454063.1

22. 5'-nucleotidase (UMP) (NTD2), EC 3.1.3.5
   H2O + UMP → Phosphate + Uridine  (cytosol)
   Genes: WP_013453972.1

23. Uridine kinase  ATPUridine (URIK1), EC 2.7.1.48
   ATP + Uridine → ADP + H+ + UMP  (cytosol)
   Genes: WP_013454656.1

24. UMP kinase (UMPK), EC 2.7.4.4
   ATP + UMP ⇌ ADP + UDP  (cytosol)
   Genes: WP_013453693.1 or WP_013455135.1

25. Uridine kinase (GTP:Uridine) (URIK2), EC 2.7.1.48
   GTP + Uridine → GDP + H+ + UMP  (cytosol)
   Genes: WP_013454656.1

26. Ap4A synthetase (AP4AS), EC 2.7.7
   2 ATP + H+ → P1,P4-Bis(5'-adenosyl) tetraphosphate + Diphosphate  (cytosol)
   Genes: WP_013453395.1

27. Ap4A hydrolase (AP4AH), EC 3.6.1.41
   P1,P4-Bis(5'-adenosyl) tetraphosphate + H2O → 2 ADP + 2 H+  (cytosol)
   Genes: WP_013453468.1

28. ATP amine hydrolysis (spontaneous) (ATPHs), EC 3.5.4.18
   ATP + H+ + H2O → ITP + Ammonium  (cytosol)
   Genes: none (spontaneous)

29. Adentylate kinase (ITP) (ADK4)
   AMP + ITP ⇌ ADP + IDP  (cytosol)
   Genes: WP_013454066.1

30. Nucleoside-triphosphatase (ITP) (NTP10), EC 3.6.1.5
   H2O + ITP → H+ + IDP + Phosphate  (cytosol)
   Genes: WP_013455257.1 or WP_013455579.1

31. Nucleoside triphosphate pyrophosphorylase (itp) (NTPP9), EC 3.6.1.8
   H2O + ITP → H+ + IMP + Diphosphate  (cytosol)
   Genes: WP_013454655.1 or WP_013454917.1

32. Cytosine deaminase (CSND), EC 3.5.4.1
   Cytosine + H+ + H2O → Ammonium + Uracil  (cytosol)
   Genes: WP_013452607.1 or WP_013455099.1

33. Cytidylate kinase (CMP) (CYTK1), EC 2.7.4.25
   ATP + CMP ⇌ ADP + CDP  (cytosol)
   Genes: WP_013453693.1

34. Nucleoside-diphosphate kinase (ATP:CDP) (NDPK3), EC 2.7.4.6
   ATP + CDP ⇌ ADP + CTP  (cytosol)
   Genes: WP_013454650.1

35. Nucleoside-triphosphatase (CTP) (NTP5), EC 3.6.1.5
   CTP + H2O → CDP + H+ + Phosphate  (cytosol)
   Genes: WP_013455257.1

36. Pyruvate kinase(4) (PYK4), EC 2.7.1.40
   CDP + H+ + Phosphoenolpyruvate → CTP + Pyruvate  (cytosol)
   Genes: WP_013453319.1

37. Nucleoside triphosphate pyrophosphorylase (ctp) (NTPP4), EC 3.6.1.8
   CTP + H2O → CMP + H+ + Diphosphate  (cytosol)
   Genes: WP_013454917.1

38. Ribonucleoside triphosphate reductase  CTP (RNTR3), EC 1.17.4.2
   CTP + Reduced thioredoxin → DCTP + H2O + Oxidized thioredoxin  (cytosol)
   Genes: WP_013454665.1 or WP_013454852.1

39. Nucleoside-diphosphate kinase (ATP:dCDP) (NDPK7), EC 2.7.4.6
   ATP + DCDP ⇌ ADP + DCTP  (cytosol)
   Genes: WP_013454650.1

40. Nucleoside triphosphate pyrophosphorylase (dctp) (NTPP3), EC 3.6.1.65
   DCTP + H2O → DCMP + H+ + Diphosphate  (cytosol)
   Genes: WP_013454917.1

41. Cytidylate kinase (dCMP) (CYTK2), EC 2.7.4.25
   ATP + DCMP ⇌ ADP + DCDP  (cytosol)
   Genes: WP_013453693.1

42. Ribonucleoside-diphosphate reductase (CDP) (RNDR3), EC 1.17.4.1
   CDP + Reduced thioredoxin → DCDP + H2O + Oxidized thioredoxin  (cytosol)
   Genes: WP_013452722.1 or WP_013453673.1 or (WP_013453945.1 and WP_013453946.1) or (WP_013453945.1 and WP_013453946.1 and WP_013454665.1)

43. Deoxycytidine deaminase (DCYTD), EC 3.5.4.5
   Deoxycytidine + H+ + H2O → Deoxyuridine + Ammonium  (cytosol)
   Genes: WP_081457019.1

44. Deoxyuridine kinase (ATP:Deoxyuridine) (DURIK1), EC 2.7.1.21
   ATP + Deoxyuridine → ADP + DUMP + H+  (cytosol)
   Genes: WP_013454368.1

45. 5'-nucleotidase (dUMP) (NTD1), EC 3.1.3.89
   DUMP + H2O → Deoxyuridine + Phosphate  (cytosol)
   Genes: WP_013453972.1

46. Thymidylate synthase (TMDS), EC 2.1.1.45
   DUMP + 5,10-Methylenetetrahydrofolate → 7,8-Dihydrofolate + DTMP  (cytosol)
   Genes: WP_013452850.1 or WP_013452871.1

47. DTMP kinase (DTMPK), EC 2.7.4.9
   ATP + DTMP ⇌ ADP + DTDP  (cytosol)

48. Nucleoside-diphosphate kinase (ATP:dTDP) (NDPK4), EC 2.7.4.6
   ATP + DTDP ⇌ ADP + DTTP  (cytosol)
   Genes: WP_013454650.1

49. Nucleoside triphosphate pyrophosphorylase (dttp) (NTPP7), EC 3.6.1.19
   DTTP + H2O → DTMP + H+ + Diphosphate  (cytosol)
   Genes: WP_013454917.1

50. 5'-nucleotidase (dTMP) (NTD5), EC 3.1.3.89
   DTMP + H2O → Phosphate + Thymidine  (cytosol)
   Genes: WP_013453972.1

51. Thymidine kinase (ATP:thymidine) (TMDK1), EC 2.7.1.21
   ATP + Thymidine → ADP + DTMP + H+  (cytosol)
   Genes: WP_013454368.1

52. Uridylate kinase (dUMP) (URIDK2r), EC 2.7.4.9
   ATP + DUMP ⇌ ADP + DUDP  (cytosol)
   Genes: WP_013453693.1

53. Nucleoside-diphosphate kinase (ATP:dUDP) (NDPK6), EC 2.7.4.6
   ATP + DUDP ⇌ ADP + DUTP  (cytosol)
   Genes: WP_013454650.1

54. DUTP diphosphatase (DUTPDP), EC 3.6.1.23
   DUTP + H2O → DUMP + H+ + Diphosphate  (cytosol)
   Genes: WP_013454917.1 or WP_013455442.1

55. GTP amine hydrolysis (spontaneous) (GTPHs)
   GTP + H+ + H2O → Ammonium + XTP  (cytosol)
   Genes: none (spontaneous)

56. Nucleoside triphosphate pyrophosphorylase (xtp) (NTPP11), EC 3.6.1.66
   H2O + XTP → H+ + Diphosphate + Xanthosine 5'-phosphate  (cytosol)
   Genes: WP_013454655.1

57. Malonic semialdehyde reductase (MSAR), EC 1.1.1.298
   H+ + Malonate semialdehyde + NADPH → 3-Hydroxypropanoate + NADP+  (cytosol)
   Genes: WP_013455347.1

58. Nucleoside-diphosphate kinase (ATP:GDP) (NDPK1), EC 2.7.4.6
   ATP + GDP ⇌ ADP + GTP  (cytosol)
   Genes: WP_013454650.1

59. Nucleoside-diphosphate kinase (ATP:UDP) (NDPK2), EC 2.7.4.6
   ATP + UDP ⇌ ADP + UTP  (cytosol)
   Genes: WP_013454650.1

60. Nucleoside triphosphate pyrophosphorylase (utp) (NTPP8), EC 3.6.1.8
   H2O + UTP → H+ + Diphosphate + UMP  (cytosol)
   Genes: WP_013454917.1

61. Ribonucleoside triphosphate reductase  UTP (RNTR4), EC 1.17.4.2
   Reduced thioredoxin + UTP → DUTP + H2O + Oxidized thioredoxin  (cytosol)
   Genes: WP_013454665.1 or WP_013454852.1

62. Nicotinate-nucleotide adenylyltransferase (NNATr), EC 2.7.7.18
   ATP + H+ + Nicotinate D-ribonucleotide ⇌ Deamino-NAD+ + Diphosphate  (cytosol)
   Genes: WP_013453952.1

63. 5'-nucleotidase (CMP) (NTD4), EC 3.1.3.91
   CMP + H2O → Cytidine + Phosphate  (cytosol)
   Genes: WP_041649520.1

64. Cytidine deaminase (CYTD), EC 3.5.4.5
   Cytidine + H+ + H2O → Ammonium + Uridine  (cytosol)
   Genes: WP_081457019.1

65. ATP:cytidine 5'-phosphotransferase (CYTDK1), EC 2.7.1.48
   ATP + Cytidine → ADP + CMP + H+  (cytosol)
   Genes: WP_013454656.1

66. Cytidine kinase (GTP) (CYTDK2), EC 2.7.1.48
   Cytidine + GTP → CMP + GDP + H+  (cytosol)
   Genes: WP_013454656.1

67. 5'-nucleotidase (AMP) (NTD7), EC 3.1.3.5
   AMP + H2O → Adenosine + Phosphate  (cytosol)
   Genes: WP_041649520.1

68. Adenosine kinase (ADNK1), EC 2.7.1.74
   Adenosine + ATP → ADP + AMP + H+  (cytosol)
   Genes: WP_013454066.1 or WP_013454903.1 or WP_013455397.1

69. Nucleoside-triphosphatase (GTP) (NTP3), EC 3.6.5.6
   GTP + H2O → GDP + H+ + Phosphate  (cytosol)
   Genes: WP_013455257.1

70. Nucleoside triphosphate pyrophosphorylase (gtp) (NTPP2), EC 3.6.1.8
   GTP + H2O → GMP + H+ + Diphosphate  (cytosol)
   Genes: WP_013453044.1 or WP_013454917.1

71. Nucleoside triphosphate pyrophosphorylase (atp) (NTPP6), EC 3.6.1.8
   ATP + H2O → AMP + H+ + Diphosphate  (cytosol)
   Genes: WP_013454917.1

72. Pyruvate kinase(2) (PYK2), EC 2.7.1.40
   H+ + Phosphoenolpyruvate + UDP → Pyruvate + UTP  (cytosol)
   Genes: WP_013453319.1

73. Pyruvate kinase(3) (PYK3), EC 2.7.1.40
   GDP + H+ + Phosphoenolpyruvate → GTP + Pyruvate  (cytosol)
   Genes: WP_013453319.1

74. Ribonucleoside-diphosphate reductase (ADP) (RNDR1), EC 1.17.4.1
   ADP + Reduced thioredoxin → DADP + H2O + Oxidized thioredoxin  (cytosol)
   Genes: WP_013452722.1 or WP_013453673.1 or (WP_013453945.1 and WP_013453946.1) or (WP_013453945.1 and WP_013453946.1 and WP_013454665.1)

75. Deoxyadenylate kinase (DADK), EC 2.7.4.3
   ATP + DAMP ⇌ ADP + DADP  (cytosol)
   Genes: WP_013454066.1 or WP_013455518.1

76. Nucleoside-diphosphate kinase (ATP:dADP) (NDPK8), EC 2.7.4.6
   ATP + DADP ⇌ ADP + DATP  (cytosol)
   Genes: WP_013454650.1

77. DATP amine hydrolysis (spontaneous) (DATPHs)
   DATP + H+ + H2O → DITP + Ammonium  (cytosol)
   Genes: none (spontaneous)

78. Nucleoside triphosphate pyrophosphorylase (ditp) (NTPP10), EC 3.6.1.66
   DITP + H2O → DIMP + H+ + Diphosphate  (cytosol)
   Genes: WP_013454655.1 or WP_013454917.1

79. 5'-nucleotidase (dIMP) (NTD12)
   DIMP + H2O → Deoxyinosine + Phosphate  (cytosol)

80. Nucleoside triphosphate pyrophosphorylase (datp) (NTPP5), EC 3.6.1.19
   DATP + H2O → DAMP + H+ + Diphosphate  (cytosol)
   Genes: WP_013454917.1

81. Ribonucleoside-diphosphate reductase (GDP) (RNDR2), EC 1.17.4.1
   GDP + Reduced thioredoxin → DGDP + H2O + Oxidized thioredoxin  (cytosol)
   Genes: WP_013452722.1 or WP_013453673.1 or (WP_013453945.1 and WP_013453946.1) or (WP_013453945.1 and WP_013453946.1 and WP_013454665.1)

82. Deoxyguanylate kinase (dGMP:ATP) (DGK1), EC 2.7.4.8
   ATP + DGMP ⇌ ADP + DGDP  (cytosol)
   Genes: WP_013453953.1

83. Nucleoside-diphosphate kinase (ATP:dGDP) (NDPK5), EC 2.7.4.6
   ATP + DGDP ⇌ ADP + DGTP  (cytosol)
   Genes: WP_013454650.1

84. Nucleoside triphosphate pyrophosphorylase (dgtp) (NTPP1), EC 3.6.1.19
   DGTP + H2O → DGMP + H+ + Diphosphate  (cytosol)
   Genes: WP_013453044.1 or WP_013454917.1

85. Nucleoside triphosphate tripolyhydrolase (NTPTP1), EC 3.1.5.1
   DGTP + H2O → Deoxyguanosine + Inorganic triphosphate  (cytosol)
   Genes: WP_013454514.1

86. Ribonucleoside-diphosphate reductase (UDP) (RNDR4), EC 1.17.4.1
   Reduced thioredoxin + UDP → DUDP + H2O + Oxidized thioredoxin  (cytosol)
   Genes: WP_013452722.1 or WP_013453673.1 or (WP_013453945.1 and WP_013453946.1) or (WP_013453945.1 and WP_013453946.1 and WP_013454665.1)

87. Ribonucleoside triphosphate reductase  ATP (RNTR1), EC 1.17.4.2
   ATP + Reduced thioredoxin → DATP + H2O + Oxidized thioredoxin  (cytosol)
   Genes: WP_013454665.1 or WP_013454852.1

88. Ribonucleoside triphosphate reductase  GTP (RNTR2), EC 1.17.4.2
   GTP + Reduced thioredoxin → DGTP + H2O + Oxidized thioredoxin  (cytosol)
   Genes: WP_013454665.1 or WP_013454852.1